Pathway: Phosphotransferase system (PTS) - Sphingomonas sinipercae
KEGG pathway ssin02060
Organism: Sphingomonas sinipercae (Prokaryotes > Bacteria > Alphaproteobacteria > Sphingomonas)
Projected from a reference pathway through KEGG orthologs, so not all of it need apply to this organism.
Class: Environmental Information Processing > Membrane transport

The phosphoenolpyruvate (PEP)-dependent phosphotransferase system (PTS) is a major mechanism used by bacteria for uptake of carbohydrates, particularly hexoses, hexitols, and disaccharides, where the source of energy is from PEP. The PTS consists of two general components, enzyme I (EI) and histidine phosphocarrier protein (HPr), and of membrane-bound sugar specific permeases (enzymes II). Each enzyme II (EII) complex consists of one or two hydrophobic integral membrane domains (domains C and D) and two hydrophilic domains (domains A and B). EII complexes may exist as distinct proteins or as a single multidomain protein. The PTS catalyzes the uptake of carbohydrates and their conversion into their respective phosphoesters during transport. There are four successive phosphoryl transfers in the PTS. Initial autophosphorylation of EI, using PEP as a substrate, is followed by transfer of the phosphoryl group from EI to HPr. EIIA catalyzes the self-phosphoryl transfer from HPr after which the phosphoryl group is transferred to histidine or cysteine residues of EIIB. The sugar is transported through the membrane-bound EIIC and is phosphorylated by the appropriate sugar-specific EIIB.

Interactions and regulation (reference wiring, genes placed by orthology)
G7078_05185 [ptsH] activates G7078_05190 [manXa] by phosphorylation.
G7078_05190 [manXa] is linked to D-Mannose 6-phosphate (relation type not given).
D-Mannose is linked to G7078_05190 [manXa] (relation type not given).
Nitrogen is linked to G7078_01255 [ptsN] (relation type not given).

Genes
G7078_05185: HPr family phosphocarrier protein [K02784]
G7078_05190: PTS sugar transporter subunit IIA [K02793; EC 2.7.1.191]
ptsP (G7078_10460): phosphoenolpyruvate--protein phosphotransferase [K08484; EC 2.7.3.9]
G7078_01255: PTS transporter subunit EIIA [K02806; EC 2.7.1.-]
